Murein Recycling in Roseomonas aerilata DSM 19363
Subsystem of EMBL GEMs Roseomonas aerilata DSM 19363, a genome-scale metabolic model of Roseomonas aerilata DSM 19363. It holds 27 reactions and 27 genes.
The model file names no subsystems; reactions are grouped by the subsystem or pathway that their identifiers have in BiGG, VMH, KEGG or MetaCyc, so a group may be only a fragment of its pathway.

- H2O + Two disacharide linked murein units, pentapeptide crosslinked tetrapeptide (A2pm->D-ala) (middle of chain) -> Two linked disacharide pentapeptide and tetrapeptide murein units (uncrosslinked, middle of chain) in the periplasm. Murein D,D-endopeptidase (murein5px4p) (periplasm), encoded by WP_043838934.1.
- H2O + Three disacharide linked murein units (tetrapeptide crosslinked tetrapeptide (A2pm->D-ala) & tetrapeptide corsslinked tetrapeptide (A2pm->D-ala)) (middle of chain) -> Three disacharide linked murein units (tetrapeptide crosslinked tetrapeptide (A2pm->D-ala), one uncrosslinked tetrapaptide) (middle of chain) in the periplasm. Murein D,D-endopeptidase (murein4px4px4p) (periplasm), encoded by WP_043838934.1.
- Three disacharide linked murein units (tetrapeptide crosslinked tetrapeptide (A2pm->D-ala), one uncrosslinked tetrapaptide) (middle of chain) -> N-Acetyl-D-glucosamine(anhydrous)N-Acetylmuramyl-tetrapeptide + Two disacharide linked murein units, tetrapeptide corsslinked tetrapeptide (A2pm->D-ala) (middle of chain) in the periplasm. Murein lytic transglycosylase (murein4px4p4p) (periplasm), encoded by WP_043831139.1 or WP_043835964.1 or WP_052401879.1 or WP_084697840.1 or WP_084697960.1 or WP_084698171.1.
- N-Acetyl-D-glucosamine(anhydrous)N-Acetylmuramyl-tetrapeptide + H2O -> L-alanine-D-glutamate-meso-2,6-diaminoheptanedioate-D-alanine + N-Acetyl-D-glucosamine(anhydrous)N-Acetylmuramic acid in the periplasm. N-Acetyl-D-glucosamine(anhydrous)N-Acetylmuramyl-tetrapeptide amidase (periplasm), encoded by WP_052401417.1.
- ATP [cytosol] + H2O [cytosol] + L-alanine-D-glutamate-meso-2,6-diaminoheptanedioate-D-alanine [periplasm] -> L-alanine-D-glutamate-meso-2,6-diaminoheptanedioate-D-alanine [cytosol] + ADP [cytosol] + H+ [cytosol] + Phosphate [cytosol]. Tetrapeptide (LalaDgluMdapDala) transport via ABC system (periplasm), encoded by WP_043829266.1 and WP_043836170.1 and WP_043837679.1 and WP_043837684.1 and WP_043837716.1.
- L-alanine-D-glutamate-meso-2,6-diaminoheptanedioate-D-alanine + H2O -> L-alanine-D-glutamate-meso-2,6-diaminoheptanedioate + D-Alanine in the cytosol. Tetrapeptide L,D-carboxypeptidase, no gene assigned.
- L-alanine-D-glutamate-meso-2,6-diaminoheptanedioate + ATP + UDP-N-acetylmuramate -> ADP + H+ + Phosphate + UDP-N-acetylmuramoyl-L-alanyl-D-gamma-glutamyl-meso-2,6-diaminopimelate in the cytosol. UDP-N-acetylmuramate:L-alanyl-gamma-D-glutamyl-meso-diaminopimelate ligase, no gene assigned.
- N-Acetyl-D-glucosamine(anhydrous)N-Acetylmuramic acid [periplasm] + H+ [periplasm] -> N-Acetyl-D-glucosamine(anhydrous)N-Acetylmuramic acid [cytosol] + H+ [cytosol]. GlcNAc-anhMurNAc transport in via proton symport (periplasm), encoded by WP_043835130.1.
- N-Acetyl-D-glucosamine(anhydrous)N-Acetylmuramic acid + H2O -> N-Acetyl-D-glucosamine + 1,6-anhydrous-N-Acetylmuramate in the cytosol. N-Acetyl-D-glucosamine(anhydrous)N-Acetylmuramyl beta -1,4-N-acetylglucosaminidase, encoded by WP_043836422.1.
- N-Acetyl-D-glucosamine + ATP -> N-Acetyl-D-glucosamine 6-phosphate + ADP + H+ in the cytosol. N-acetylglucosamine kinase (EC 2.7.1.59), no gene assigned.
- 1,6-anhydrous-N-Acetylmuramate + ATP + H2O -> N-acetylmuramate 6-phosphate + ADP + H+ in the cytosol. 1,6-anhydrous-N-Acetylmuramate kinase, encoded by WP_043833538.1.
- N-Acetyl-D-glucosamine(anhydrous)N-Acetylmuramyl-tetrapeptide [periplasm] + H+ [periplasm] -> N-Acetyl-D-glucosamine(anhydrous)N-Acetylmuramyl-tetrapeptide [cytosol] + H+ [cytosol]. GlcNAc-anhMurNAc tetrapeptide transport in via proton symport (periplasm), encoded by WP_043835130.1.
- N-Acetyl-D-glucosamine(anhydrous)N-Acetylmuramyl-tetrapeptide + H2O -> L-alanine-D-glutamate-meso-2,6-diaminoheptanedioate-D-alanine + N-Acetyl-D-glucosamine(anhydrous)N-Acetylmuramic acid in the cytosol. N-Acetyl-D-glucosamine(anhydrous)N-Acetylmuramyl-tetrapeptide amidase, encoded by WP_043829619.1.
- N-Acetyl-D-glucosamine(anhydrous)N-Acetylmuramyl-tetrapeptide + H2O -> N-Acetyl-D-glucosamine + 1,6-anhydrous-N-Acetylmuramyl-tetrapeptide in the cytosol. N-Acetyl-D-glucosamine(anhydrous)N-Acetylmuramyl-tetrapeptide beta -1,4-N-acetylglucosaminidase, encoded by WP_043836422.1.
- 1,6-anhydrous-N-Acetylmuramyl-tetrapeptide + H2O -> L-alanine-D-glutamate-meso-2,6-diaminoheptanedioate-D-alanine + 1,6-anhydrous-N-Acetylmuramate in the cytosol. Anhydrous-N-Acetylmuramyl-tetrapeptide amidase, encoded by WP_043829619.1.
- H2O + Two disacharide linked murein units, tetrapeptide corsslinked tetrapeptide (A2pm->D-ala) (middle of chain) -> Two linked disacharide tetrapeptide murein units (uncrosslinked, middle of chain) in the periplasm. Murein D,D-endopeptidase (murein4px4p) (periplasm), encoded by WP_043838934.1.
- Two linked disacharide tetrapeptide murein units (uncrosslinked, middle of chain) -> 2 N-Acetyl-D-glucosamine(anhydrous)N-Acetylmuramyl-tetrapeptide in the periplasm. Murein lytic transglycosylase (murein4p4p) (periplasm), encoded by WP_043831139.1 or WP_043835964.1 or WP_052401879.1 or WP_084697840.1 or WP_084697960.1 or WP_084698171.1.
- H2O + Two disacharide linked murein units, tripeptide crosslinked tripeptide (A2pm->A2pm) (middle of chain) -> Two linked disacharide tripeptide murein units (uncrosslinked, middle of chain) in the periplasm. Murein L,D-endopeptidase (murein3px3p) (periplasm), encoded by WP_043831704.1 or WP_043831706.1 or WP_043832210.1 or WP_052401443.1 or WP_084698161.1.
- Two linked disacharide tripeptide murein units (uncrosslinked, middle of chain) -> 2 N-Acetyl-D-glucosamine(anhydrous)N-Acetylmuramyl-tripeptide in the periplasm. Murein lytic transglycosylase (murein3p3p) (periplasm), encoded by WP_043831139.1 or WP_043835964.1 or WP_052401879.1 or WP_084697840.1 or WP_084697960.1 or WP_084698171.1.
- N-Acetyl-D-glucosamine(anhydrous)N-Acetylmuramyl-tripeptide + H2O -> L-alanine-D-glutamate-meso-2,6-diaminoheptanedioate + N-Acetyl-D-glucosamine(anhydrous)N-Acetylmuramic acid in the periplasm. N-Acetyl-D-glucosamine(anhydrous)N-Acetylmuramyl-tripeptide amidase (periplasm), encoded by WP_052401417.1.
- ATP [cytosol] + H2O [cytosol] + L-alanine-D-glutamate-meso-2,6-diaminoheptanedioate [periplasm] -> L-alanine-D-glutamate-meso-2,6-diaminoheptanedioate [cytosol] + ADP [cytosol] + H+ [cytosol] + Phosphate [cytosol]. Tripeptide (LalaDgluMdap) transport via ABC system (periplasm), encoded by (WP_043834793.1 and WP_043837679.1 and WP_043837684.1 and WP_043837716.1 and WP_052402347.1) or (WP_043834793.1 and WP_043837679.1 and WP_043837684.1 and WP_043837716.1 and WP_084698098.1) or (WP_043834793.1 and WP_043837679.1 and WP_043837716.1 and WP_043838943.1 and WP_084698098.1) or (WP_043835907.1 and WP_043837679.1 and WP_043837684.1 and WP_043837716.1 and WP_084698098.1) or (WP_043836170.1 and WP_043837679.1 and WP_043837684.1 and WP_043837716.1 and WP_052402347.1) or (WP_043836170.1 and WP_043837679.1 and WP_043837684.1 and WP_043837716.1 and WP_084698098.1).
- N-Acetyl-D-glucosamine(anhydrous)N-Acetylmuramyl-tripeptide [periplasm] + H+ [periplasm] -> N-Acetyl-D-glucosamine(anhydrous)N-Acetylmuramyl-tripeptide [cytosol] + H+ [cytosol]. GlcNAc-anhMurNAc tripeptide transport in via proton symport (periplasm), encoded by WP_043835130.1.
- N-Acetyl-D-glucosamine(anhydrous)N-Acetylmuramyl-tripeptide + H2O -> L-alanine-D-glutamate-meso-2,6-diaminoheptanedioate + N-Acetyl-D-glucosamine(anhydrous)N-Acetylmuramic acid in the cytosol. N-Acetyl-D-glucosamine(anhydrous)N-Acetylmuramyl-tripeptide amidase, encoded by WP_043829619.1.
- N-Acetyl-D-glucosamine(anhydrous)N-Acetylmuramyl-tripeptide + H2O -> N-Acetyl-D-glucosamine + 1,6-anhydrous-N-Acetylmuramyl-tripeptide in the cytosol. N-Acetyl-D-glucosamine(anhydrous)N-Acetylmuramyl-tripeptide beta -1,4-N-acetylglucosaminidase, encoded by WP_043836422.1.
- 1,6-anhydrous-N-Acetylmuramyl-tripeptide + H2O -> L-alanine-D-glutamate-meso-2,6-diaminoheptanedioate + 1,6-anhydrous-N-Acetylmuramate in the cytosol. Anhydrous-N-Acetylmuramyl-tripeptide amidase, encoded by WP_043829619.1.
- H2O + Two disacharide linked murein units, pentapeptide corsslinked tripeptide (A2pm->A2pm) (middle of chain) -> Two linked disacharide pentapeptide and tripeptide murein units (uncrosslinked, middle of chain) in the periplasm. Murein L,D-endopeptidase (murein5px3p) (periplasm), encoded by WP_043831704.1 or WP_043831706.1 or WP_043832210.1 or WP_052401443.1 or WP_084698161.1.
- Two linked disacharide tetrapeptide and tripeptide murein units (uncrosslinked, middle of chain) -> N-Acetyl-D-glucosamine(anhydrous)N-Acetylmuramyl-tripeptide + N-Acetyl-D-glucosamine(anhydrous)N-Acetylmuramyl-tetrapeptide in the periplasm. Murein lytic transglycosylase (murein4p3p) (periplasm), encoded by WP_043831139.1 or WP_043835964.1 or WP_052401879.1 or WP_084697840.1 or WP_084697960.1 or WP_084698171.1.